Tricarboxylic acid cycle in Microbacterium protaetiae

Class: Carbohydrate metabolism. Proteins placed by automatic annotation (unreviewed entries).

Sub-pathway: succinyl-CoA from 2-oxoglutarate (dehydrogenase route)
Step 1 of 1: dihydrolipoyllysine-residue succinyltransferase (EC 2.3.1.61); oxoglutarate dehydrogenase (succinyl-transferring) (EC 1.2.4.2). Genes: ET475_12270 (A0A4V0YDH0)
  N(6)-[(R)-dihydrolipoyl]-L-lysyl-[protein] + succinyl-CoA = N(6)-[(R)-S(8)-succinyldihydrolipoyl]-L-lysyl-[protein] + CoA [RHEA:15213]
  N(6)-[(R)-lipoyl]-L-lysyl-[protein] + 2-oxoglutarate + H(+) = N(6)-[(R)-S(8)-succinyldihydrolipoyl]-L-lysyl-[protein] + CO2 [RHEA:12188]

Sub-pathway: succinate from succinyl-CoA (ligase route)
Step 1 of 1: succinate--CoA ligase (ADP-forming) (EC 6.2.1.5); succinate--CoA ligase (GDP-forming) (EC 6.2.1.4). Genes: sucD (ET475_02385, A0A4P6EBJ8), sucC (ET475_02390, A0A4P6EFQ8)
  succinate + ATP + CoA = succinyl-CoA + ADP + phosphate [RHEA:17661]
  GTP + succinate + CoA = succinyl-CoA + GDP + phosphate [RHEA:22120]

Sub-pathway: fumarate from succinate (eukaryal route)
Step 1 of 1: succinate dehydrogenase (EC 1.3.5.1). Genes: ET475_01670 (A0A4V0YCY5)
  a quinone + succinate = fumarate + a quinol [RHEA:40523]

Sub-pathway: (S)-malate from fumarate
Step 1 of 1: fumarate hydratase (EC 4.2.1.2). Genes: fumC (ET475_13725, A0A4P6EF12)
  (S)-malate = fumarate + H2O [RHEA:12460]

Sub-pathway: oxaloacetate from (S)-malate (quinone route)
Step 1 of 1: malate dehydrogenase (quinone) (EC 1.1.5.4). Genes: mqo (ET475_01485, A0A4V0YCY2)
  (S)-malate + a quinone = a quinol + oxaloacetate [RHEA:46012]

Sub-pathway: isocitrate from oxaloacetate
Step 1 of 2: citrate synthase (unknown stereospecificity) (EC 2.3.3.16); citrate (Si)-synthase (EC 2.3.3.1). Genes: ET475_14120 (A0A4P6EF73), ET475_03605 (A0A4P6EMS0)
  oxaloacetate + acetyl-CoA + H2O = citrate + CoA + H(+) [RHEA:16845]
Step 2 of 2: aconitate hydratase (EC 4.2.1.3). Genes: ET475_09475 (A0A4P6ED71), acnA (ET475_15835, A0A4P6EFY2)
  citrate = D-threo-isocitrate [RHEA:10336]

Not placed at a step:
Other members. Genes: ET475_14205 (A0A4P6ELD1), ET475_14210 (A0A4P6ESR7)
